L-cysteine biosynthesis in Streptomyces variegatus

Class: Amino-acid biosynthesis. Proteins placed by automatic annotation (unreviewed entries).

Sub-pathway: L-cysteine from L-homocysteine and L-serine
Step 1 of 2: cystathionine beta-synthase (EC 4.2.1.22). Genes: UK15_17345 (A0A0M2GSL8)
  L-homocysteine + L-serine = L,L-cystathionine + H2O [RHEA:10112]
